Organism: Serinus canaria. Proteins placed by automatic annotation (unreviewed entries).

Sub-pathway: (N(omega)-L-arginino)succinate from L-aspartate and L-citrulline
Step 1 of 1: argininosuccinate synthase (EC 6.3.4.5). Genes: ASS1 (A0A8C9MP09)
  L-citrulline + L-aspartate + ATP = 2-(N(omega)-L-arginino)succinate + AMP + diphosphate + H(+) [RHEA:10932]

Sub-pathway: L-ornithine and urea from L-arginine
Step 1 of 1: arginase (EC 3.5.3.1). Genes: ARG2 (A0A8C9NH99)
  L-arginine + H2O = urea + L-ornithine [RHEA:20569]

Pathway: urea cycle (nitrogen metabolism) in Serinus canaria.
